# Chromatin organisation > DNA methylation > ROS1-mediated DNA demethylation > ROS1-recruitment complex > component IDM1

Organism: Oropetium thomaeum
Source: MapMan bin assignment (PLAZA 5.0)

Genes assigned to this bin (3):
- Ot_Chr1_g24915
- Ot_Chr6_g20871
- Ot_Un89_g13660

Identifier: 12.5.3.2.2
Parent bin: Chromatin organisation > DNA methylation > ROS1-mediated DNA demethylation > ROS1-recruitment complex
